Fatty acid beta-oxidation in Rufibacter radiotolerans

Class: Lipid metabolism. Proteins placed by automatic annotation (unreviewed entries).

Member: 3-hydroxyacyl-CoA dehydrogenase (EC 1.1.1.35). Genes: TH63_19325 (A0A0H4VTN4)
  a (3S)-3-hydroxyacyl-CoA + NAD(+) = a 3-oxoacyl-CoA + NADH + H(+) [RHEA:22432]
